Pathway: Citrate cycle (TCA cycle) - Actinomyces oris
KEGG pathway aos00020
Organism: Actinomyces oris (Prokaryotes > Bacteria > Actinomycetota > Actinomyces)
Derived from the reference map by orthology, which does not show that the pathway is active here.
Class: Metabolism > Carbohydrate metabolism

Citrate cycle, second carbon oxidation, 2-oxoglutarate => oxaloacetate (module M00011, complete in this genome)
1. 2-Oxoglutarate + Enzyme N6-(lipoyl)lysine => [Dihydrolipoyllysine-residue succinyltransferase] S-succinyldihydrolipoyllysine. 2-Oxoglutarate + Thiamin diphosphate <=> 3-Carboxy-1-hydroxypropyl-ThPP + CO2 (R00621, EC 1.2.4.2). Catalysed by multifunctional 2-oxoglutarate metabolism enzyme: kgd (AXE84_08290). Then: 3-Carboxy-1-hydroxypropyl-ThPP + Enzyme N6-(lipoyl)lysine <=> [Dihydrolipoyllysine-residue succinyltransferase] S-succinyldihydrolipoyllysine + Thiamin diphosphate (R03316, EC 1.2.4.2). Catalysed by multifunctional 2-oxoglutarate metabolism enzyme: kgd. Alternatively: 2-Oxoglutarate + Enzyme N6-(lipoyl)lysine <=> [Dihydrolipoyllysine-residue succinyltransferase] S-succinyldihydrolipoyllysine + CO2 (R01700, EC 1.2.4.2). Catalysed by multifunctional 2-oxoglutarate metabolism enzyme: kgd.
2. [Dihydrolipoyllysine-residue succinyltransferase] S-succinyldihydrolipoyllysine <=> Succinyl-CoA + Enzyme N6-(dihydrolipoyl)lysine. Succinyl-CoA + Enzyme N6-(dihydrolipoyl)lysine <=> CoA + [Dihydrolipoyllysine-residue succinyltransferase] S-succinyldihydrolipoyllysine (R02570, EC 2.3.1.61). Catalysed by multifunctional 2-oxoglutarate metabolism enzyme: kgd.
3. Enzyme N6-(dihydrolipoyl)lysine <=> Enzyme N6-(lipoyl)lysine. Enzyme N6-(dihydrolipoyl)lysine + NAD+ <=> Enzyme N6-(lipoyl)lysine + NADH + H+ (R07618, EC 1.8.1.4). Catalysed by dihydrolipoyl dehydrogenase: AXE84_10455.
4. Succinyl-CoA <=> Succinate. ATP + Succinate + CoA <=> ADP + Orthophosphate + Succinyl-CoA (R00405, EC 6.2.1.5). Catalysed by succinyl-CoA synthetase alpha subunit: AXE84_08465; succinyl-CoA synthetase beta subunit: AXE84_08460.
5. Succinate <=> Fumarate. Quinone + Succinate <=> Hydroquinone + Fumarate (R02164, EC 1.3.5.1). Catalysed by succinate dehydrogenase flavoprotein subunit: sdhA (AXE84_07215), sdhA (AXE84_01890); succinate dehydrogenase iron-sulfur subunit: AXE84_07210, AXE84_01885; succinate dehydrogenase cytochrome b subunit: AXE84_07220, AXE84_01895.
6. Fumarate <=> (S)-Malate. (S)-Malate <=> Fumarate + H2O (R01082, EC 4.2.1.2). Catalysed by fumarate hydratase, class II: fumC (AXE84_01050).
7. (S)-Malate <=> Oxaloacetate. (S)-Malate + NAD+ <=> Oxaloacetate + NADH + H+ (R00342, EC 1.1.1.37). Catalysed by malate dehydrogenase: AXE84_08505.

Pyruvate oxidation, pyruvate => acetyl-CoA (module M00307, complete in this genome)
1. Pyruvate + Thiamin diphosphate => 2-(alpha-Hydroxyethyl)thiamine diphosphate. Pyruvate + Thiamin diphosphate <=> 2-(alpha-Hydroxyethyl)thiamine diphosphate + CO2 (R00014, EC 1.2.4.1). Catalysed by pyruvate dehydrogenase E1 component: AXE84_10290.
2. 2-(alpha-Hydroxyethyl)thiamine diphosphate + Enzyme N6-(lipoyl)lysine <=> [Dihydrolipoyllysine-residue acetyltransferase] S-acetyldihydrolipoyllysine + Thiamin diphosphate (R03270, EC 1.2.4.1). Catalysed by pyruvate dehydrogenase E1 component: AXE84_10290.
3. [Dihydrolipoyllysine-residue acetyltransferase] S-acetyldihydrolipoyllysine <=> Acetyl-CoA + Enzyme N6-(dihydrolipoyl)lysine. Acetyl-CoA + Enzyme N6-(dihydrolipoyl)lysine <=> CoA + [Dihydrolipoyllysine-residue acetyltransferase] S-acetyldihydrolipoyllysine (R02569, EC 2.3.1.12). Catalysed by pyruvate dehydrogenase E2 component (dihydrolipoyllysine-residue acetyltransferase): AXE84_10450.
  Alternative to steps 1-3: Pyruvate => Acetyl-CoA. Pyruvate + CoA + NAD+ <=> Acetyl-CoA + CO2 + NADH + H+ (R00209, EC 1.2.1.104). Catalysed by pyruvate dehydrogenase E1 component: AXE84_10290; dihydrolipoyl dehydrogenase: AXE84_10455; pyruvate dehydrogenase E2 component (dihydrolipoyllysine-residue acetyltransferase): AXE84_10450.
4. Enzyme N6-(dihydrolipoyl)lysine <=> Enzyme N6-(lipoyl)lysine. Reaction R07618 (AXE84_10455), as in step 3 of module M00011.

Citrate cycle (TCA cycle, Krebs cycle) (module M00009, partly present)
1. Acetyl-CoA + Oxaloacetate <=> Citrate. Reaction R00351. No gene is listed for this step.
2. Citrate <=> Isocitrate. Citrate <=> cis-Aconitate + H2O (R01325, EC 4.2.1.3). Catalysed by aconitate hydratase: acnA (AXE84_11695). Then: Isocitrate <=> cis-Aconitate + H2O (R01900, EC 4.2.1.3). Catalysed by aconitate hydratase: acnA. Alternatively: Citrate <=> Isocitrate (R01324, EC 4.2.1.3). Catalysed by aconitate hydratase: acnA.
3. Isocitrate => 2-Oxoglutarate. Isocitrate + NADP+ <=> Oxalosuccinate + NADPH + H+ (R01899, EC 1.1.1.42). Catalysed by isocitrate dehydrogenase: AXE84_08260. Then: Oxalosuccinate <=> 2-Oxoglutarate + CO2 (R00268, EC 1.1.1.42). Catalysed by isocitrate dehydrogenase: AXE84_08260. Alternatively: Isocitrate + NADP+ <=> 2-Oxoglutarate + CO2 + NADPH + H+ (R00267, EC 1.1.1.42). Catalysed by isocitrate dehydrogenase: AXE84_08260.
4. 2-Oxoglutarate + Enzyme N6-(lipoyl)lysine => [Dihydrolipoyllysine-residue succinyltransferase] S-succinyldihydrolipoyllysine. Reaction R00621 (kgd), as in step 1 of module M00011. Then: Reaction R03316 (kgd), as in step 1 of module M00011. Alternatively: Reaction R01700 (kgd), as in step 1 of module M00011.
5. [Dihydrolipoyllysine-residue succinyltransferase] S-succinyldihydrolipoyllysine <=> Succinyl-CoA + Enzyme N6-(dihydrolipoyl)lysine. Reaction R02570 (kgd), as in step 2 of module M00011.
6. Enzyme N6-(dihydrolipoyl)lysine <=> Enzyme N6-(lipoyl)lysine. Reaction R07618 (AXE84_10455), as in step 3 of module M00011.
7. Succinyl-CoA <=> Succinate. Reaction R00405 (AXE84_08465, AXE84_08460), as in step 4 of module M00011.
8. Succinate <=> Fumarate. Reaction R02164 (sdhA, AXE84_07210, AXE84_01885, AXE84_07220, AXE84_01895), as in step 5 of module M00011.
9. Fumarate <=> (S)-Malate. Reaction R01082 (fumC), as in step 6 of module M00011.
10. (S)-Malate <=> Oxaloacetate. Reaction R00342 (AXE84_08505), as in step 7 of module M00011.

Further reactions
  Oxaloacetate => Phosphoenolpyruvate. GTP + Oxaloacetate <=> GDP + Phosphoenolpyruvate + CO2 (R00431, EC 4.1.1.32). Catalysed by phosphoenolpyruvate carboxykinase (GTP): AXE84_03210.
  Oxaloacetate => Phosphoenolpyruvate. ITP + Oxaloacetate <=> IDP + Phosphoenolpyruvate + CO2 (R00726, EC 4.1.1.32). Catalysed by phosphoenolpyruvate carboxykinase (GTP): AXE84_03210.

Modules complete in this genome
  Citrate cycle, second carbon oxidation, 2-oxoglutarate => oxaloacetate (M00011)
  Pyruvate oxidation, pyruvate => acetyl-CoA (M00307)
